Organism: Aquimarina intermedia. Proteins placed by automatic annotation (unreviewed entries).

Member: thymidylate synthase (EC 2.1.1.45). Genes: thyA (BD809_102146, A0A5S5C954)
  dUMP + (6R)-5,10-methylene-5,6,7,8-tetrahydrofolate = 7,8-dihydrofolate + dTMP [RHEA:12104]

Pathway: dTTP biosynthesis (pyrimidine metabolism) in Aquimarina intermedia.
